D-Glutamine and D-glutamate metabolism in Ruegeria sp. (strain TM1040)
Subsystem of Path2Models BMID000000140659, a genome-scale metabolic model of Ruegeria sp. (strain TM1040). It holds 6 reactions and 22 genes.
The model assigns no subsystems; reactions are grouped by the KEGG pathway of their KEGG reaction, so a group may be only a fragment of its pathway. Arrows are two-way because the pipeline did not curate directions.

- H(+) + ADP + phosphate + UDP-N-acetylmuramoyl-L-alanyl-D-glutamate(4-) ⇌ UDP-N-acetylmuramoyl-L-alaninate(3-) + ATP + D-glutamate in the intracellular. UDP-N-acetylmuramoyl-L-alanine:D-glutamate ligase(ADP-forming) (EC 6.3.2.9), encoded by TM1040_0679 or MetaCyc_GHCT_690_MONOMER.
- L-glutamate ⇌ D-glutamate in the intracellular. glutamate racemase (EC 5.1.1.3), encoded by TM1040_1122 or MetaCyc_GHCT_1140_MONOMER.
- H(+) + UDP-N-acetylmuramoyl-L-alaninate(3-) + ADP + phosphate ⇌ ATP + L-alanine zwitterion + UDP-N-acetyl-alpha-D-muramate in the intracellular. UDP-N-acetylmuramate:L-alanine ligase (ADP-forming) (EC 6.3.2.8), encoded by TM1040_0683 or MetaCyc_GHCT_694_MONOMER.
- H2O + L-glutamine zwitterion ⇌ NH4(+) + L-glutamate in the intracellular. L-Glutamine amidohydrolase (EC 1.4.1.13, 1.4.7.1, 3.5.1.2, 3.5.1.38, 4.3.3.6, 6.3.5.4, 6.3.5.5), encoded by TM1040_1022 or TM1040_1836 or TM1040_1838 or TM1040_2783 or TM1040_3720 or MetaCyc_GHCT_132_MONOMER or MetaCyc_GHCT_1900_MONOMER or MetaCyc_GHCT_643_MONOMER or MetaCyc_GHCT_2334_MONOMER or MetaCyc_GHCT_2872_MONOMER or MetaCyc_GHCT_2873_MONOMER.
- H2O + NAD(+) + L-glutamate ⇌ H(+) + NADH(2-) + NH4(+) + 2-oxoglutarate in the intracellular. L-glutamate:NAD+ oxidoreductase (deaminating) (EC 1.4.1.2, 1.4.1.3, 1.4.1.4), encoded by TM1040_2150 or TM1040_1501 or TM1040_1734 or TM1040_2822 or TM1040_2823.
- H2O + NADP(+) + L-glutamate ⇌ H(+) + NH4(+) + 2-oxoglutarate + NADPH in the intracellular. L-Glutamate:NADP+ oxidoreductase (deaminating) (EC 1.4.1.13, 1.4.1.2, 1.4.1.3, 1.4.1.4), encoded by TM1040_2150 or TM1040_1501 or TM1040_1734 or TM1040_2822 or TM1040_2823 or MetaCyc_GHCT_2872_MONOMER or MetaCyc_GHCT_2873_MONOMER.